Organism: Brassica rapa FPsc
Source: Brapa_FPscCyc table of 20180702 (computationally predicted pathway/genome database)

Steps:
1. chorismate => isochorismate (EC 5.4.4.2)
   enzyme: isochorismate synthase, encoded by Brara.B02138, Brara.F01309, Brara.G02263, Brara.G03161, Brara.H02397
2. H+ + isochorismate + 2-oxoglutarate => (1R,2S,5S,6S)-2-succinyl-5-enolpyruvyl-6-hydroxycyclohex-3-ene-1-carboxylate + CO2 (EC 2.2.1.9)
   enzyme: 2-succinyl-5-enolpyruvyl-6-hydroxy-3-cyclohexene-1-carboxylate synthase, encoded by Brara.B01825
3. (1R,2S,5S,6S)-2-succinyl-5-enolpyruvyl-6-hydroxycyclohex-3-ene-1-carboxylate => (1R,6R)-6-hydroxy-2-succinylcyclohexa-2,4-diene-1-carboxylate + pyruvate (EC 4.2.99.20)
   enzyme: (1R,6R)-2-succinyl-6-hydroxy-2,4-cyclohexadiene-1-carboxylate synthase, encoded by Brara.B01825
4. (1R,6R)-6-hydroxy-2-succinylcyclohexa-2,4-diene-1-carboxylate => 2-succinylbenzoate + H2O (EC 4.2.1.113)
   enzyme: o-succinylbenzoate synthase, encoded by Brara.B01825
5. 2-succinylbenzoate + coenzyme A + ATP => 4-(2'-carboxyphenyl)-4-oxobutyryl-CoA + AMP + diphosphate (EC 6.2.1.26)
   enzyme: o-succinylbenzoate—CoA ligase, encoded by Brara.I02803
6. H+ + 4-(2'-carboxyphenyl)-4-oxobutyryl-CoA => 1,4-dihydroxy-2-naphthoyl-CoA + H2O (EC 4.1.3.36)
   enzyme: 1,4-dihydroxy-2-naphthoyl-CoA synthase, encoded by Brara.I01589
7. 1,4-dihydroxy-2-naphthoyl-CoA + H2O => H+ + 1,4-dihydroxy-2-naphthoate + coenzyme A (EC 3.1.2.28)
   enzyme: 1,4-dihydroxy-2-naphthoyl-CoA hydrolase, encoded by Brara.B01825, Brara.B03282, Brara.E01923, Brara.F00436, Brara.F02962, Brara.H00364

Genes (13): Brara.B02138, Brara.F01309, Brara.G02263, Brara.G03161, Brara.H02397, Brara.B01825, Brara.I02803, Brara.I01589, Brara.B03282, Brara.E01923, Brara.F00436, Brara.F02962, Brara.H00364

This is the pathway 1,4-dihydroxy-2-naphthoate biosynthesis

Identifier: PWY-5837
Pathway class: 1,4-Dihydroxy-2-Naphthoate Biosynthesis
Part of: superpathway of phylloquinol biosynthesis
Linked pathways: 1,4-dihydroxy-2-naphthoate -> demethylmenaquinol-8 biosynthesis I
Evidence in the reference record: experimental

Summary (from the reference record of this pathway):
2-carboxy-1,4-naphthoquinol is a branch point metabolite leading to the biosynthesis of menaquinone (vitamin K2, in bacteria), phylloquinone (vitamin K1 in plants), and many plant pigments, including some two-ring naphthoquinones (such as lawsone and juglone) and the three-ring anthraquinones (such as alizarin and munjistin). These pigments are mostly found in Rubiaceae, where at least some of them are phytoalexins involved in plant defense. Many of these pigments were used as dyes since the early human history. The benzenoid ring (or A ring) of 1,4-dihydroxy-2-naphthoate is derived from chorismate, derived via the shikimate pathway. The quinone ring (or B ring) is formed by addition of 2-oxoglutarate.
